Polyunsaturated fatty acid biosynthesis in Leptosomus discolor

Class: Lipid metabolism. Proteins placed by automatic annotation (unreviewed entries).

Member: very-long-chain 3-oxoacyl-CoA synthase (EC 2.3.1.199). Genes: ELOVL5 (N330_07871, A0A091PNW3)
  a very-long-chain acyl-CoA + malonyl-CoA + H(+) = a very-long-chain 3-oxoacyl-CoA + CO2 + CoA [RHEA:32727]
  (5Z,8Z,11Z,14Z)-eicosatetraenoyl-CoA + malonyl-CoA + H(+) = (7Z,10Z,13Z,16Z)-3-oxodocosatetraenoyl-CoA + CO2 + CoA [RHEA:36475]
  (9Z,12Z)-octadecadienoyl-CoA + malonyl-CoA + H(+) = (11Z,14Z)-3-oxoicosa-11,14-dienoyl-CoA + CO2 + CoA [RHEA:36503]
  (9Z,12Z,15Z)-octadecatrienoyl-CoA + malonyl-CoA + H(+) = (11Z,14Z,17Z)-3-oxoeicosatrienoyl-CoA + CO2 + CoA [RHEA:36523]
  (9Z)-octadecenoyl-CoA + malonyl-CoA + H(+) = 3-oxo-(11Z)-eicosenoyl-CoA + CO2 + CoA [RHEA:36511]
  (9Z)-hexadecenoyl-CoA + malonyl-CoA + H(+) = 3-oxo-(11Z)-octadecenoyl-CoA + CO2 + CoA [RHEA:39675]
  (6Z,9Z,12Z,15Z)-octadecatetraenoyl-CoA + malonyl-CoA + H(+) = 3-oxo-(8Z,11Z,14Z,17Z)-eicosatetraenoyl-CoA + CO2 + CoA [RHEA:35391]
  (11Z)-octadecenoyl-CoA + malonyl-CoA + H(+) = 3-oxo-(13Z)-eicosenoyl-CoA + CO2 + CoA [RHEA:39679]
  (6Z,9Z,12Z)-octadecatrienoyl-CoA + malonyl-CoA + H(+) = 3-oxo-(8Z,11Z,14Z)-eicosatrienoyl-CoA + CO2 + CoA [RHEA:35379]
Other members. Genes: N330_04330 (A0A091Q541)
